A KEGG organism pathway
Organism: Methylobacterium sp. 4-46 (Prokaryotes > Bacteria > Alphaproteobacteria > Methylobacterium)
Genes are placed on KEGG's reference pathway by orthology. The organism may not use every step.

Genes:
- M446_0501: DEAD/DEAH box helicase domain protein [K03723; EC 5.6.2.4]
- M446_6308: transcription-repair coupling factor [K03723; EC 5.6.2.4]
- M446_2499: excinuclease ABC, A subunit [K03701]
- M446_4510: excinuclease ABC, B subunit [K03702]
- M446_2652: excinuclease ABC, C subunit [K03703]
- M446_1084: UvrD/REP helicase [K03657; EC 5.6.2.4]
- M446_0678: DNA polymerase I [K02335; EC 2.7.7.7]
- M446_1689: DNA ligase, NAD-dependent [K01972; EC 6.5.1.2]

This pathway is Nucleotide excision repair - Methylobacterium sp. 4-46.
KEGG pathway met03420
Class: Genetic Information Processing > Replication and repair

Nucleotide excision repair (NER) is a mechanism to recognize and repair bulky DNA damage caused by compounds, environmental carcinogens, and exposure to UV-light. In humans hereditary defects in the NER pathway are linked to at least three diseases: xeroderma pigmentosum (XP), Cockayne syndrome (CS), and trichothiodystrophy (TTD). The repair of damaged DNA involves at least 30 polypeptides within two different sub-pathways of NER known as transcription-coupled repair (TCR-NER) and global genome repair (GGR-NER). TCR refers to the expedited repair of lesions located in the actively transcribed strand of genes by RNA polymerase II (RNAP II). In GGR-NER the first step of damage recognition involves XPC-hHR23B complex together with XPE complex (in prokaryotes, uvrAB complex). The following steps of GGR-NER and TCR-NER are similar.
